A KEGG organism pathway
Organism: Cyclobacterium xiamenense (Prokaryotes > Bacteria > Bacteroidota > Cyclobacterium)
The steps and any description are KEGG's general ones. This genome's genes are matched to them by orthology.
Only part of this genome's gene assignments is listed here.

Reactions:
* Trinitrotoluene => 4-Hydroxylamino-2,6-dinitrotoluene. Trinitrotoluene + 2 NADPH + 2 H+ <=> 4-Hydroxylamino-2,6-dinitrotoluene + 2 NADP+ + H2O (R08014, EC 1.-.-.-). Catalysed by N-ethylmaleimide reductase: ABWH99_19445.
* Trinitrotoluene => 4-Hydroxylamino-2,6-dinitrotoluene. Trinitrotoluene + 2 NADH + 2 H+ <=> 4-Hydroxylamino-2,6-dinitrotoluene + 2 NAD+ + H2O (R08017, EC 1.-.-.-). Catalysed by N-ethylmaleimide reductase: ABWH99_19445.
* Trinitrotoluene => 2-Hydroxylamino-4,6-dinitrotoluene. Trinitrotoluene + 2 NADH + 2 H+ <=> 2-Hydroxylamino-4,6-dinitrotoluene + 2 NAD+ + H2O (R08042, EC 1.-.-.-). Catalysed by N-ethylmaleimide reductase: ABWH99_19445.

The pathway described above: Nitrotoluene degradation - Cyclobacterium xiamenense
KEGG pathway cxi00633
Class: Metabolism > Xenobiotics biodegradation and metabolism
